AGORA2 Herbaspirillum huttiense subsp putei IAM 15032: Glycine, serine, alanine, and threonine metabolism
Organism: Herbaspirillum huttiense subsp putei IAM 15032
19 reactions and 33 genes.
Reactions are grouped by the subsystem they have in other AGORA2 strains.

1. Aminoacetone:Oxygen Oxidoreductase (Deaminating) (Flavin-Containing), EC 1.4.3.21, 1.4.3.4, 1.4.3.6
   ammonioacetone + H2O + O2 -> Hydrogen peroxide + methylglyoxal + Ammonium  (cytoplasm)
   Genes: Herbaspirillum_huttiense_subsp_putei_IAM_15032__.RAST.CDS.3630

2. aspartate kinase, irreversible
   L-aspartate + ATP -> 4-Phospho-L-aspartate + ADP  (cytoplasm)
   Genes: Herbaspirillum_huttiense_subsp_putei_IAM_15032__.RAST.CDS.752

3. aspartate-semialdehyde dehydrogenase, EC 1.2.1.11
   L-Aspartate 4-semialdehyde + NADP+ + phosphate <-> 4-Phospho-L-aspartate + H+ + NADPH  (cytoplasm)
   Genes: Herbaspirillum_huttiense_subsp_putei_IAM_15032__.RAST.CDS.4051

4. choline dehydrogenase, EC 1.1.1.-, 1.1.1.1
   Choline + NAD+ -> betaine aldehyde + H+ + NADH  (cytoplasm)
   Genes: Herbaspirillum_huttiense_subsp_putei_IAM_15032__.RAST.CDS.5479 or Herbaspirillum_huttiense_subsp_putei_IAM_15032__.RAST.CDS.255 or Herbaspirillum_huttiense_subsp_putei_IAM_15032__.RAST.CDS.1144

5. glycine cleavage complex, EC 2.1.2.10
   S-Aminomethyldihydrolipoylprotein + 5,6,7,8-Tetrahydrofolate -> Dihydrolipolprotein + 5,10-Methylenetetrahydrofolate + Ammonium  (cytoplasm)
   Genes: unknown gene and (Herbaspirillum_huttiense_subsp_putei_IAM_15032__.RAST.CDS.3286 or Herbaspirillum_huttiense_subsp_putei_IAM_15032__.RAST.CDS.2131)

6. glycine-cleavage complex, EC 1.8.1.4
   Dihydrolipolprotein + NAD+ -> H+ + Lipoylprotein + NADH  (cytoplasm)
   Genes: (unknown gene and (Herbaspirillum_huttiense_subsp_putei_IAM_15032__.RAST.CDS.2131 or Herbaspirillum_huttiense_subsp_putei_IAM_15032__.RAST.CDS.3286)) or (unknown gene and (Herbaspirillum_huttiense_subsp_putei_IAM_15032__.RAST.CDS.2131 or Herbaspirillum_huttiense_subsp_putei_IAM_15032__.RAST.CDS.3286) and unknown gene)

7. Glycine Hydroxymethyltransferase, Reversible, EC 2.1.2.1
   L-serine + 5,6,7,8-Tetrahydrofolate <-> Glycine + H2O + 5,10-Methylenetetrahydrofolate  (cytoplasm)
   Genes: Herbaspirillum_huttiense_subsp_putei_IAM_15032__.RAST.CDS.1286

8. glycerate dehydrogenase, EC 1.1.1.29
   H+ + 3-hydroxypyruvate + NADH <-> D-glycerate + NAD+  (cytoplasm)
   Genes: Herbaspirillum_huttiense_subsp_putei_IAM_15032__.RAST.CDS.2070

9. Glycerate dehydrogenase (NADP), EC 1.1.1.79, 1.1.1.81
   H+ + 3-hydroxypyruvate + NADPH <-> D-glycerate + NADP+  (cytoplasm)
   Genes: Herbaspirillum_huttiense_subsp_putei_IAM_15032__.RAST.CDS.2070

10. homoserine dehydrogenase (NADH), EC 1.1.1.3
   L-homoserine + NAD+ <-> L-Aspartate 4-semialdehyde + H+ + NADH  (cytoplasm)
   Genes: Herbaspirillum_huttiense_subsp_putei_IAM_15032__.RAST.CDS.804

11. homoserine dehydrogenase (NADPH), EC 1.1.1.3
   L-homoserine + NADP+ <-> L-Aspartate 4-semialdehyde + H+ + NADPH  (cytoplasm)
   Genes: Herbaspirillum_huttiense_subsp_putei_IAM_15032__.RAST.CDS.804

12. homoserine kinase, EC 2.7.1.39
   ATP + L-homoserine -> ADP + H+ + O-phosphonato-L-homoserine(2-)  (cytoplasm)
   Genes: Herbaspirillum_huttiense_subsp_putei_IAM_15032__.RAST.CDS.1570

13. Threonine Synthase, EC 4.2.3.1
   H2O + O-phosphonato-L-homoserine(2-) -> phosphate + L-threonine  (cytoplasm)
   Genes: Herbaspirillum_huttiense_subsp_putei_IAM_15032__.RAST.CDS.1228 or Herbaspirillum_huttiense_subsp_putei_IAM_15032__.RAST.CDS.801

14. Threonine aldolase
   L-threonine -> Acetaldehyde + Glycine  (cytoplasm)
   Genes: Herbaspirillum_huttiense_subsp_putei_IAM_15032__.RAST.CDS.1227 or Herbaspirillum_huttiense_subsp_putei_IAM_15032__.RAST.CDS.1226

15. L-Threonine Deaminase, EC 4.3.1.19
   L-threonine -> 2-Oxobutanoate + Ammonium  (cytoplasm)
   Genes: Herbaspirillum_huttiense_subsp_putei_IAM_15032__.RAST.CDS.4759 or Herbaspirillum_huttiense_subsp_putei_IAM_15032__.RAST.CDS.5462 or Herbaspirillum_huttiense_subsp_putei_IAM_15032__.RAST.CDS.3025

16. 3-Phospho-D-glycerateNAD+ 2-oxidoreductase, EC 1.1.1.95
   3-Phospho-D-glycerate + NAD+ <-> 3-phosphonatooxypyruvate(3-) + H+ + NADH  (cytoplasm)
   Genes: Herbaspirillum_huttiense_subsp_putei_IAM_15032__.RAST.CDS.3247 or Herbaspirillum_huttiense_subsp_putei_IAM_15032__.RAST.CDS.55 or Herbaspirillum_huttiense_subsp_putei_IAM_15032__.RAST.CDS.5048 or Herbaspirillum_huttiense_subsp_putei_IAM_15032__.RAST.CDS.3571 or Herbaspirillum_huttiense_subsp_putei_IAM_15032__.RAST.CDS.3949 or Herbaspirillum_huttiense_subsp_putei_IAM_15032__.RAST.CDS.2374 or Herbaspirillum_huttiense_subsp_putei_IAM_15032__.RAST.CDS.1705 or Herbaspirillum_huttiense_subsp_putei_IAM_15032__.RAST.CDS.2532 or Herbaspirillum_huttiense_subsp_putei_IAM_15032__.RAST.CDS.5290

17. Phosphoserine Transaminase, EC 2.6.1.52
   3-phosphonatooxypyruvate(3-) + L-glutamate -> 2-Oxoglutarate + O-Phospho-L-serine  (cytoplasm)
   Genes: Herbaspirillum_huttiense_subsp_putei_IAM_15032__.RAST.CDS.2739

18. Phosphoserine Phosphatase (L-Serine), EC 3.1.3.3
   H2O + O-Phospho-L-serine -> phosphate + L-serine  (cytoplasm)
   Genes: Herbaspirillum_huttiense_subsp_putei_IAM_15032__.RAST.CDS.2567 or Herbaspirillum_huttiense_subsp_putei_IAM_15032__.RAST.CDS.3766 or Herbaspirillum_huttiense_subsp_putei_IAM_15032__.RAST.CDS.1481

19. sarcosine oxidase, EC 1.5.3.1
   H2O + O2 + Sarcosine -> formaldehyde + Glycine + Hydrogen peroxide  (cytoplasm)
   Genes: unknown gene and Herbaspirillum_huttiense_subsp_putei_IAM_15032__.RAST.CDS.1096

Genes: Herbaspirillum_huttiense_subsp_putei_IAM_15032__.RAST.CDS.3630, Herbaspirillum_huttiense_subsp_putei_IAM_15032__.RAST.CDS.4051, Herbaspirillum_huttiense_subsp_putei_IAM_15032__.RAST.CDS.752, Herbaspirillum_huttiense_subsp_putei_IAM_15032__.RAST.CDS.5479, Herbaspirillum_huttiense_subsp_putei_IAM_15032__.RAST.CDS.255, Herbaspirillum_huttiense_subsp_putei_IAM_15032__.RAST.CDS.1144, Herbaspirillum_huttiense_subsp_putei_IAM_15032__.RAST.CDS.3286, Herbaspirillum_huttiense_subsp_putei_IAM_15032__.RAST.CDS.2131, Herbaspirillum_huttiense_subsp_putei_IAM_15032__.RAST.CDS.1286, Herbaspirillum_huttiense_subsp_putei_IAM_15032__.RAST.CDS.2070, Herbaspirillum_huttiense_subsp_putei_IAM_15032__.RAST.CDS.804, Herbaspirillum_huttiense_subsp_putei_IAM_15032__.RAST.CDS.1570, Herbaspirillum_huttiense_subsp_putei_IAM_15032__.RAST.CDS.3247, Herbaspirillum_huttiense_subsp_putei_IAM_15032__.RAST.CDS.55, Herbaspirillum_huttiense_subsp_putei_IAM_15032__.RAST.CDS.5048, Herbaspirillum_huttiense_subsp_putei_IAM_15032__.RAST.CDS.3571, Herbaspirillum_huttiense_subsp_putei_IAM_15032__.RAST.CDS.3949, Herbaspirillum_huttiense_subsp_putei_IAM_15032__.RAST.CDS.2374, Herbaspirillum_huttiense_subsp_putei_IAM_15032__.RAST.CDS.1705, Herbaspirillum_huttiense_subsp_putei_IAM_15032__.RAST.CDS.2532, Herbaspirillum_huttiense_subsp_putei_IAM_15032__.RAST.CDS.5290, Herbaspirillum_huttiense_subsp_putei_IAM_15032__.RAST.CDS.2739, Herbaspirillum_huttiense_subsp_putei_IAM_15032__.RAST.CDS.2567, Herbaspirillum_huttiense_subsp_putei_IAM_15032__.RAST.CDS.3766, Herbaspirillum_huttiense_subsp_putei_IAM_15032__.RAST.CDS.1481, Herbaspirillum_huttiense_subsp_putei_IAM_15032__.RAST.CDS.1096, Herbaspirillum_huttiense_subsp_putei_IAM_15032__.RAST.CDS.1227, Herbaspirillum_huttiense_subsp_putei_IAM_15032__.RAST.CDS.1226, Herbaspirillum_huttiense_subsp_putei_IAM_15032__.RAST.CDS.4759, Herbaspirillum_huttiense_subsp_putei_IAM_15032__.RAST.CDS.5462, Herbaspirillum_huttiense_subsp_putei_IAM_15032__.RAST.CDS.3025, Herbaspirillum_huttiense_subsp_putei_IAM_15032__.RAST.CDS.1228, Herbaspirillum_huttiense_subsp_putei_IAM_15032__.RAST.CDS.801